A KEGG organism pathway
Organism: Candidatus Enterovibrio altilux (Prokaryotes > Bacteria > other Gammaproteobacteria > Enterovibrio)
The steps and any description are KEGG's general ones. This genome's genes are matched to them by orthology.

[Reactions]
- Succinate + Quinone => Fumarate + Hydroquinone. Quinone + Succinate <=> Hydroquinone + Fumarate (R02164, EC 1.3.5.1). Catalysed by succinate dehydrogenase flavoprotein subunit: BTN50_1977; succinate dehydrogenase iron-sulfur subunit: BTN50_1978; succinate dehydrogenase cytochrome b subunit: BTN50_1975; succinate dehydrogenase membrane anchor subunit: BTN50_1976; succinate dehydrogenase flavoprotein subunit: BTN50_1073; succinate dehydrogenase iron-sulfur subunit: BTN50_1074; succinate dehydrogenase subunit C: BTN50_1075; succinate dehydrogenase subunit D: BTN50_1076.

[Other genes on the map]
- BTN50_0171: Cytochrome d ubiquinol oxidase subunit I [K00425; EC 7.1.1.7]
- BTN50_0172: Cytochrome d ubiquinol oxidase subunit II [K00426; EC 7.1.1.7]
- BTN50_1009: ATP synthase alpha chain [K02111; EC 7.1.2.2, 7.2.2.1]
- BTN50_1007: ATP synthase beta chain [K02112; EC 7.1.2.2, 7.2.2.1]
- BTN50_1008: ATP synthase gamma chain [K02115]
- BTN50_1010: ATP synthase delta chain [K02113]
- BTN50_1006: ATP synthase epsilon chain [K02114]
- BTN50_1013: ATP synthase F0 sector subunit a [K02108]
- BTN50_1011: ATP synthase F0 sector subunit b [K02109]
- BTN50_1012: ATP synthase F0 sector subunit c [K02110]
- BTN50_1984: Manganese-dependent inorganic pyrophosphatase [K15986; EC 3.6.1.1]

Name of this pathway: Oxidative phosphorylation - Candidatus Enterovibrio altilux
KEGG pathway elux00190
Class: Metabolism > Energy metabolism

[Modules complete in this genome]
- Fumarate reductase, prokaryotes (M00150)
- Succinate dehydrogenase, prokaryotes (M00149)
- F-type ATPase, prokaryotes and chloroplasts (M00157)
